Pathway: Monobactam biosynthesis - Bradyrhizobium barranii subsp. barranii
KEGG pathway bban00261
Organism: Bradyrhizobium barranii subsp. barranii (Prokaryotes > Bacteria > Alphaproteobacteria > Bradyrhizobium)
The steps and any description are KEGG's general ones. This genome's genes are matched to them by orthology.
Class: Metabolism > Biosynthesis of other secondary metabolites

Monobactams are beta-lactam antibiotics containing a monocyclic beta-lactam nucleus, which is structurally different from penicillin and cephalosporin core structures with another fused ring. This diagram shows biosynthesis of nocardicin A, a naturally occurring monobactam, via the pentapeptide formed by condensation of L-4-hydroxyphenylglycine (L-pHPG), L-arginine and L-serine. Other naturally occurring monobactams are also shown but the biosynthetic pathway is not yet fully characterized. Sulfazecin and other 3-aminomonobactamic acid derivatives are derived from serine or threonine, and tabtoxinine-beta-lactam is a phytotoxin. Aztreonam, a synthetic monobactam originally isolated as SQ 26,180 from Chromobacterium violaceum, is the first clinically used monobactam.

## Reactions
- L-Aspartate => 4-Phospho-L-aspartate. ATP + L-Aspartate <=> ADP + 4-Phospho-L-aspartate (R00480, EC 2.7.2.4). Catalysed by aspartate kinase: J4G43_012355, J4G43_050405.
- Sulfate => Adenylyl sulfate. ATP + Sulfate <=> Diphosphate + Adenylyl sulfate (R00529, EC 2.7.7.4). Catalysed by bifunctional enzyme CysN/CysC: cysC (J4G43_046440); sulfate adenylyltransferase subunit 2: J4G43_046435.
- Pyruvate + L-Aspartate 4-semialdehyde => (2S,4S)-4-Hydroxy-2,3,4,5-tetrahydrodipicolinate. L-Aspartate 4-semialdehyde + Pyruvate <=> (2S,4S)-4-Hydroxy-2,3,4,5-tetrahydrodipicolinate + H2O (R10147, EC 4.3.3.7). Catalysed by 4-hydroxy-tetrahydrodipicolinate synthase: J4G43_004530, J4G43_014790, J4G43_015500, J4G43_021475, J4G43_030045, dapA (J4G43_030675), J4G43_032045, dapA (J4G43_041740).
- (2S,4S)-4-Hydroxy-2,3,4,5-tetrahydrodipicolinate => 2,3,4,5-Tetrahydrodipicolinate. 2,3,4,5-Tetrahydrodipicolinate + NAD+ + H2O <=> (2S,4S)-4-Hydroxy-2,3,4,5-tetrahydrodipicolinate + NADH + H+ (R04198, EC 1.17.1.8). Catalysed by 4-hydroxy-tetrahydrodipicolinate reductase: dapB (J4G43_000925).
- (2S,4S)-4-Hydroxy-2,3,4,5-tetrahydrodipicolinate => 2,3,4,5-Tetrahydrodipicolinate. 2,3,4,5-Tetrahydrodipicolinate + NADP+ + H2O <=> (2S,4S)-4-Hydroxy-2,3,4,5-tetrahydrodipicolinate + NADPH + H+ (R04199, EC 1.17.1.8). Catalysed by 4-hydroxy-tetrahydrodipicolinate reductase: dapB.

## Other genes on the map
- J4G43_001870: aspartate-semialdehyde dehydrogenase [K00133; EC 1.2.1.11]
- J4G43_028330: aspartate-semialdehyde dehydrogenase [K00133; EC 1.2.1.11]
